# Histidine metabolism - Pseudorhizobium flavum
KEGG pathway rfv00340
Organism: Pseudorhizobium flavum (Prokaryotes > Bacteria > Alphaproteobacteria > Pseudorhizobium)
Genes are placed on KEGG's reference pathway by orthology. The organism may not use every step.
Only part of this genome's gene assignments is listed here.
Class: Metabolism > Amino acid metabolism

Histidine biosynthesis, PRPP => histidine (module M00026, complete in this genome)
1. 5-Phospho-alpha-D-ribose 1-diphosphate <=> 1-(5-Phospho-D-ribosyl)-ATP. 1-(5-Phospho-D-ribosyl)-ATP + Diphosphate <=> ATP + 5-Phospho-alpha-D-ribose 1-diphosphate (R01071, EC 2.4.2.17). Catalysed by ATP phosphoribosyltransferase: hisG (RFYW14_00708); ATP phosphoribosyltransferase regulatory subunit: hisZ (RFYW14_00707).
2. 1-(5-Phospho-D-ribosyl)-ATP => Phosphoribosyl-AMP. 1-(5-Phospho-D-ribosyl)-ATP + H2O <=> Phosphoribosyl-AMP + Diphosphate (R04035, EC 3.6.1.31). Catalysed by phosphoribosyl-ATP pyrophosphohydrolase: RFYW14_03753.
3. Phosphoribosyl-AMP => 5-(5-Phospho-D-ribosylaminoformimino)-1-(5-phosphoribosyl)-imidazole-4-carboxamide. Phosphoribosyl-AMP + H2O <=> 5-(5-Phospho-D-ribosylaminoformimino)-1-(5-phosphoribosyl)-imidazole-4-carboxamide (R04037, EC 3.5.4.19). Catalysed by phosphoribosyl-AMP cyclohydrolase: RFYW14_01802.
4. 5-(5-Phospho-D-ribosylaminoformimino)-1-(5-phosphoribosyl)-imidazole-4-carboxamide <=> N-(5'-Phospho-D-1'-ribulosylformimino)-5-amino-1-(5''-phospho-D-ribosyl)-4-imidazolecarboxamide (R04640, EC 5.3.1.16). Catalysed by phosphoribosylformimino-5-aminoimidazole carboxamide ribotide isomerase: RFYW14_03755.
5. N-(5'-Phospho-D-1'-ribulosylformimino)-5-amino-1-(5''-phospho-D-ribosyl)-4-imidazolecarboxamide => D-erythro-1-(Imidazol-4-yl)glycerol 3-phosphate. N-(5'-Phospho-D-1'-ribulosylformimino)-5-amino-1-(5''-phospho-D-ribosyl)-4-imidazolecarboxamide + L-Glutamine <=> D-erythro-1-(Imidazol-4-yl)glycerol 3-phosphate + 1-(5'-Phosphoribosyl)-5-amino-4-imidazolecarboxamide + L-Glutamate (R04558, EC 4.3.2.10). Catalysed by imidazole glycerol-phosphate synthase subunit HisF: RFYW14_03754; imidazole glycerol-phosphate synthase subunit HisH: RFYW14_03756.
6. D-erythro-1-(Imidazol-4-yl)glycerol 3-phosphate => 3-(Imidazol-4-yl)-2-oxopropyl phosphate. D-erythro-1-(Imidazol-4-yl)glycerol 3-phosphate <=> 3-(Imidazol-4-yl)-2-oxopropyl phosphate + H2O (R03457, EC 4.2.1.19). Catalysed by imidazoleglycerol-phosphate dehydratase: RFYW14_03758.
7. 3-(Imidazol-4-yl)-2-oxopropyl phosphate <=> L-Histidinol phosphate. L-Histidinol phosphate + 2-Oxoglutarate <=> 3-(Imidazol-4-yl)-2-oxopropyl phosphate + L-Glutamate (R03243, EC 2.6.1.9). Catalysed by histidinol-phosphate aminotransferase: RFYW14_01152, RFYW14_03323.
8. L-Histidinol phosphate => L-Histidinol. L-Histidinol phosphate + H2O <=> L-Histidinol + Orthophosphate (R03013, EC 3.1.3.15). Catalysed by histidinol-phosphatase: RFYW14_02829.
9. L-Histidinol => L-Histidinal. L-Histidinol + NAD+ <=> L-Histidinal + NADH + H+ (R03012, EC 1.1.1.23). Catalysed by histidinol dehydrogenase: RFYW14_00470.
10. L-Histidinal => L-Histidine. L-Histidinal + H2O + NAD+ <=> L-Histidine + NADH + H+ (R01163, EC 1.1.1.23). Catalysed by histidinol dehydrogenase: RFYW14_00470.

Histidine degradation, histidine => N-formiminoglutamate => glutamate (module M00045, complete in this genome)
1. L-Histidine => Urocanate. L-Histidine <=> Urocanate + Ammonia (R01168, EC 4.3.1.3). Catalysed by histidine ammonia-lyase: RFYW14_04538.
2. Urocanate => 4-Imidazolone-5-propanoate. 4-Imidazolone-5-propanoate <=> Urocanate + H2O (R02914, EC 4.2.1.49). Catalysed by urocanate hydratase: RFYW14_04536.
3. 4-Imidazolone-5-propanoate => N-Formimino-L-glutamate. 4-Imidazolone-5-propanoate + H2O <=> N-Formimino-L-glutamate (R02288, EC 3.5.2.7). Catalysed by imidazolonepropionase: RFYW14_04539.
4. N-Formimino-L-glutamate => N-Formyl-L-glutamate. N-Formimino-L-glutamate + H2O <=> N-Formyl-L-glutamate + Ammonia (R02286, EC 3.5.3.13). Catalysed by formimidoylglutamate deiminase: RFYW14_04540.
5. N-Formyl-L-glutamate => L-Glutamate. N-Formyl-L-glutamate + H2O <=> Formate + L-Glutamate (R00525, EC 3.5.1.68). Catalysed by N-formylglutamate deformylase: RFYW14_04537.

Further reactions
* L-Glutamate + L-Cysteine => gamma-L-Glutamyl-L-cysteine. ATP + L-Glutamate + L-Cysteine <=> ADP + Orthophosphate + gamma-L-Glutamyl-L-cysteine (R00894, EC 6.3.2.2). Catalysed by glutamate---cysteine ligase: RFYW14_00691.
* Imidazole-4-acetaldehyde => Imidazole-4-acetate. Imidazole-4-acetaldehyde + NAD+ + H2O <=> Imidazole-4-acetate + NADH + H+ (R04065, EC 1.2.1.3). Catalysed by aldehyde dehydrogenase (NAD+): RFYW14_01720, RFYW14_02488, RFYW14_02620.

Modules complete in this genome
* Histidine biosynthesis, PRPP => histidine (M00026)
* Histidine degradation, histidine => N-formiminoglutamate => glutamate (M00045)
